A KEGG organism pathway
Organism: Pseudodesulfovibrio indicus (Prokaryotes > Bacteria > Thermodesulfobacteriota > Pseudodesulfovibrio)
The steps and any description are KEGG's general ones. This genome's genes are matched to them by orthology.
Only part of this genome's gene assignments is listed here.

Reaction sequence 1 (genes listed for only part of it)
1. Cob(II)yrinate a,c diamide => Adenosyl cobyrinate a,c diamide. Reaction R12184.
2. Adenosyl cobyrinate a,c diamide => Adenosyl cobyrinate hexaamide. Adenosyl cobyrinate a,c diamide + 4 L-Glutamine + 4 ATP + 4 H2O <=> Adenosyl cobyrinate hexaamide + 4 L-Glutamate + 4 Orthophosphate + 4 ADP (R05225, EC 6.3.5.10). Catalysed by adenosylcobyric acid synthase: AWY79_05470.
3. Adenosyl cobyrinate hexaamide => Adenosyl cobinamide. ATP + Adenosyl cobyrinate hexaamide + (R)-1-Aminopropan-2-ol <=> ADP + Orthophosphate + Adenosyl cobinamide (R07302, EC 6.3.1.10). Catalysed by adenosylcobinamide-phosphate synthase: AWY79_11825.
4. Adenosyl cobinamide => Adenosyl cobinamide phosphate. Adenosyl cobinamide + ATP <=> Adenosyl cobinamide phosphate + ADP (R05221, EC 2.7.1.156). Catalysed by adenosylcobinamide kinase / adenosylcobinamide-phosphate guanylyltransferase: AWY79_08220. Alternatively: Adenosyl cobinamide + GTP <=> Adenosyl cobinamide phosphate + GDP (R06558, EC 2.7.1.156). Catalysed by adenosylcobinamide kinase / adenosylcobinamide-phosphate guanylyltransferase: AWY79_08220.
* Alternative to steps 3-4: Adenosyl cobyrinate hexaamide => Adenosyl cobinamide phosphate. Adenosyl cobyrinate hexaamide + D-1-Aminopropan-2-ol O-phosphate + ATP <=> Adenosyl cobinamide phosphate + ADP + Orthophosphate (R06529, EC 6.3.1.10). Catalysed by adenosylcobinamide-phosphate synthase: AWY79_11825.
5. Adenosyl cobinamide phosphate => Adenosine-GDP-cobinamide. Adenosyl cobinamide phosphate + GTP <=> Adenosine-GDP-cobinamide + Diphosphate (R05222, EC 2.7.7.62). Catalysed by adenosylcobinamide kinase / adenosylcobinamide-phosphate guanylyltransferase: AWY79_08220.
6. New starting compound: Dimethylbenzimidazole => N1-(5-Phospho-alpha-D-ribosyl)-5,6-dimethylbenzimidazole. Nicotinate D-ribonucleotide + Dimethylbenzimidazole <=> Nicotinate + N1-(5-Phospho-alpha-D-ribosyl)-5,6-dimethylbenzimidazole + H+ (R04148, EC 2.4.2.21). Catalysed by nicotinate-nucleotide--dimethylbenzimidazole phosphoribosyltransferase: AWY79_05560.
7. N1-(5-Phospho-alpha-D-ribosyl)-5,6-dimethylbenzimidazole => alpha-Ribazole. Reaction R04594.
8. Adenosine-GDP-cobinamide + alpha-Ribazole => Cobamide coenzyme. Reaction R05223.

Further reactions
* Uroporphyrinogen III => Precorrin 2. 2 S-Adenosyl-L-methionine + Uroporphyrinogen III <=> 2 S-Adenosyl-L-homocysteine + Precorrin 2 (R03194, EC 2.1.1.107). Catalysed by uroporphyrinogen III methyltransferase / synthase: AWY79_04810.
* Cobalt-sirohydrochlorin => Cobalt-factor III. Cobalt-sirohydrochlorin + S-Adenosyl-L-methionine <=> Cobalt-factor III + S-Adenosyl-L-homocysteine (R05808, EC 2.1.1.151). Catalysed by precorrin-2/cobalt-factor-2 C20-methyltransferase: AWY79_14915.
* Cobalt-precorrin 4 => Cobalt-precorrin 5A. Cobalt-precorrin 4 + S-Adenosyl-L-methionine <=> Cobalt-precorrin 5A + S-Adenosyl-L-homocysteine (R05810, EC 2.1.1.271). Catalysed by precorrin-4/cobalt-precorrin-4 C11-methyltransferase: cbiF (AWY79_04830).
* Cobyrinate => Cob(II)yrinate a,c diamide. Cobyrinate + 2 L-Glutamine + 2 ATP + 2 H2O <=> Cob(II)yrinate a,c diamide + 2 L-Glutamate + 2 ADP + 2 Orthophosphate (R05815, EC 6.3.5.11). Catalysed by cobyrinic acid a,c-diamide synthase: AWY79_04755.
* Precorrin 2 => Precorrin 3A. S-Adenosyl-L-methionine + Precorrin 2 <=> S-Adenosyl-L-homocysteine + Precorrin 3A + H+ (R03948, EC 2.1.1.130). Catalysed by precorrin-2/cobalt-factor-2 C20-methyltransferase: AWY79_14915.
* Precorrin 4 => Precorrin 5. S-Adenosyl-L-methionine + Precorrin 4 <=> S-Adenosyl-L-homocysteine + Precorrin 5 (R05181, EC 2.1.1.133). Catalysed by precorrin-4/cobalt-precorrin-4 C11-methyltransferase: cbiF.
* Hydrogenobyrinate => Hydrogenobyrinate a,c diamide. Hydrogenobyrinate + 2 L-Glutamine + 2 ATP + 2 H2O <=> Hydrogenobyrinate a,c diamide + 2 Orthophosphate + 2 L-Glutamate + 2 ADP (R05224, EC 6.3.5.9). Catalysed by cobyrinic acid a,c-diamide synthase: AWY79_04755.
* L-Glutamate => L-Glutamyl-tRNA(Glu). tRNA(Glu) + L-Glutamate + ATP <=> L-Glutamyl-tRNA(Glu) + Diphosphate + AMP (R05578, EC 6.1.1.17). Catalysed by glutamyl-tRNA synthetase: AWY79_05760.
* (S)-4-Amino-5-oxopentanoate => 5-Aminolevulinate. 5-Aminolevulinate <=> (S)-4-Amino-5-oxopentanoate (R02272, EC 5.4.3.8). Catalysed by glutamate-1-semialdehyde 2,1-aminomutase: AWY79_04945.
* Hydroxymethylbilane => Uroporphyrinogen III. Hydroxymethylbilane <=> Uroporphyrinogen III + H2O (R03165, EC 4.2.1.75). Catalysed by uroporphyrinogen III methyltransferase / synthase: AWY79_04810.
* 12,18-Didecarboxysiroheme <=> Fe-coproporphyrin III (R12001). Catalysed by Fe-coproporphyrin III synthase: AWY79_14405.
* Fe2+ => Fe3+. Oxygen + 4 Fe2+ + 4 H+ <=> 4 Fe3+ + 2 H2O (R00078, EC 1.16.3.1). Catalysed by bacterioferritin: AWY79_08010.

Name of this pathway: Porphyrin metabolism - Pseudodesulfovibrio indicus
KEGG pathway dej00860
Class: Metabolism > Metabolism of cofactors and vitamins

Modules complete in this genome
* Heme biosynthesis, archaea, siroheme => heme (M00847)
